Tetrahydrofolate biosynthesis in Mycolicibacterium tokaiense

Class: Cofactor biosynthesis. Proteins placed by automatic annotation (unreviewed entries).

Sub-pathway: 2-amino-4-hydroxy-6-hydroxymethyl-7,8-dihydropteridine diphosphate from 7,8-dihydroneopterin triphosphate
Step 3 of 4: dihydroneopterin aldolase (EC 4.1.2.25); 7,8-dihydroneopterin oxygenase (EC 1.13.11.81). Genes: folB (NCTC10821_02653, A0A378TEA5)
  7,8-dihydroneopterin = 6-hydroxymethyl-7,8-dihydropterin + glycolaldehyde [RHEA:10540]
  7,8-dihydroneopterin + O2 = 7,8-dihydroxanthopterin + glycolaldehyde + formate + H(+) [RHEA:45332]
Step 4 of 4: 2-amino-4-hydroxy-6-hydroxymethyldihydropteridine diphosphokinase (EC 2.7.6.3). Genes: folK (NCTC10821_02652, A0A378TES7)
  6-hydroxymethyl-7,8-dihydropterin + ATP = (7,8-dihydropterin-6-yl)methyl diphosphate + AMP + H(+) [RHEA:11412]

Sub-pathway: 7,8-dihydrofolate from 2-amino-4-hydroxy-6-hydroxymethyl-7,8-dihydropteridine diphosphate and 4-aminobenzoate
Step 1 of 2: dihydropteroate synthase (EC 2.5.1.15). Genes: folP1 (NCTC10821_02654, A0A378TE99)
  (7,8-dihydropterin-6-yl)methyl diphosphate + 4-aminobenzoate = 7,8-dihydropteroate + diphosphate [RHEA:19949]

Sub-pathway: 5,6,7,8-tetrahydrofolate from 7,8-dihydrofolate
Step 1 of 1: dihydrofolate reductase (EC 1.5.1.3). Genes: folA (NCTC10821_00621, A0A378T9M0)
  (6S)-5,6,7,8-tetrahydrofolate + NADP(+) = 7,8-dihydrofolate + NADPH + H(+) [RHEA:15009]

Not placed at a step:
Other members. Genes: folP2 (NCTC10821_04494, A0A378TJY1)
